evm.TU.supercontig_53.88 targets
Carica papaya, PlantRegMap

Method: promoter motif matches that lie in conserved elements or pass the FunTFBS conservation filter

Targets with a functional binding site (FunTFBS) (9):
evm.TU.supercontig_3.419 evm.TU.supercontig_106.71 evm.TU.supercontig_29.147 evm.TU.supercontig_27.228 evm.TU.supercontig_27.227 evm.TU.supercontig_81.11 evm.TU.supercontig_36.106 evm.TU.supercontig_79.2 evm.TU.supercontig_119.35

Targets with a motif in a conserved element (99):
evm.TU.contig_28808 evm.TU.supercontig_0.195 evm.TU.supercontig_1.262 evm.TU.supercontig_1.350 evm.TU.supercontig_1.374 evm.TU.supercontig_10.129 evm.TU.supercontig_10.243 evm.TU.supercontig_108.30 evm.TU.supercontig_108.75 evm.TU.supercontig_11.171 evm.TU.supercontig_1123.2 evm.TU.supercontig_114.55 evm.TU.supercontig_118.4 evm.TU.supercontig_119.30 evm.TU.supercontig_119.57 evm.TU.supercontig_12.292 evm.TU.supercontig_121.17 evm.TU.supercontig_126.37 evm.TU.supercontig_128.14 evm.TU.supercontig_128.46 evm.TU.supercontig_13.182 evm.TU.supercontig_130.58 evm.TU.supercontig_131.5 evm.TU.supercontig_1356.2 evm.TU.supercontig_138.6
evm.TU.supercontig_139.38 evm.TU.supercontig_14.144 evm.TU.supercontig_14.24 evm.TU.supercontig_1455.1 evm.TU.supercontig_152.48 evm.TU.supercontig_154.6 evm.TU.supercontig_155.16 evm.TU.supercontig_157.22 evm.TU.supercontig_16.93 evm.TU.supercontig_17.74 evm.TU.supercontig_176.17 evm.TU.supercontig_18.70 evm.TU.supercontig_183.3 evm.TU.supercontig_1921.2 evm.TU.supercontig_2.185 evm.TU.supercontig_2.277 evm.TU.supercontig_2.301 evm.TU.supercontig_2.5 evm.TU.supercontig_23.159 evm.TU.supercontig_246.15 evm.TU.supercontig_26.82 evm.TU.supercontig_26.83 evm.TU.supercontig_27.255 evm.TU.supercontig_27.79 evm.TU.supercontig_279.6
evm.TU.supercontig_28.95 evm.TU.supercontig_29.34 evm.TU.supercontig_29.92 evm.TU.supercontig_3.91 evm.TU.supercontig_30.68 evm.TU.supercontig_32.84 evm.TU.supercontig_331.4 evm.TU.supercontig_34.42 evm.TU.supercontig_37.62 evm.TU.supercontig_42.23 evm.TU.supercontig_44.105 evm.TU.supercontig_46.169 evm.TU.supercontig_48.140 evm.TU.supercontig_48.183 evm.TU.supercontig_49.162 evm.TU.supercontig_5.109 evm.TU.supercontig_5.118 evm.TU.supercontig_5.157 evm.TU.supercontig_5.179 evm.TU.supercontig_5.190 evm.TU.supercontig_5.207 evm.TU.supercontig_5.214 evm.TU.supercontig_5.221 evm.TU.supercontig_53.96 evm.TU.supercontig_56.56
evm.TU.supercontig_58.69 evm.TU.supercontig_60.83 evm.TU.supercontig_64.93 evm.TU.supercontig_69.72 evm.TU.supercontig_702.1 evm.TU.supercontig_71.64 evm.TU.supercontig_73.10 evm.TU.supercontig_73.24 evm.TU.supercontig_73.40 evm.TU.supercontig_775.1 evm.TU.supercontig_8.167 evm.TU.supercontig_8.185 evm.TU.supercontig_81.118 evm.TU.supercontig_81.99 evm.TU.supercontig_810.5 evm.TU.supercontig_86.69 evm.TU.supercontig_88.1 evm.TU.supercontig_9.104 evm.TU.supercontig_9.112 evm.TU.supercontig_91.45 evm.TU.supercontig_92.70 evm.TU.supercontig_98.25 gevm.TU.contig_24748.6 gevm.TU.contig_27553.1
